# Cell wall organisation > pectin > rhamnogalacturonan II

Organism: Punica granatum
Source: MapMan bin assignment (PLAZA 5.0)

Cell wall organisation > pectin > rhamnogalacturonan II > biosynthesis (6):
- PGR083G0800
- PGR031G1043
- PGR119G1968
- PGR119G0090
- PGR044G0150
- PGR004G1265

Identifier: 21.3.3
Parent bin: Cell wall organisation > pectin
Child terms with annotated genes: Cell wall organisation > pectin > rhamnogalacturonan II > biosynthesis (6)
